# Protein biosynthesis > aminoacyl-tRNA synthetase activities > serine-tRNA ligase

Organism: Physcomitrium patens
Source: MapMan bin assignment (PLAZA 5.0)

Genes assigned to this bin (3):
- LOC112281216 (serine--tRNA ligase)
- LOC112282777 (serine--tRNA ligase, chloroplastic/mitochondrial)
- LOC112290605 (serine--tRNA ligase)

Identifier: 17.2.18
Parent bin: Protein biosynthesis > aminoacyl-tRNA synthetase activities
